Phosphatidylethanolamine biosynthesis in Myotis brandtii

Class: Phospholipid metabolism. Proteins placed by automatic annotation (unreviewed entries).

Sub-pathway: phosphatidylethanolamine from CDP-diacylglycerol
Step 2 of 2: phosphatidylserine decarboxylase (EC 4.1.1.65). Genes: PISD (D623_10027576, S7PNL2)
  a 1,2-diacyl-sn-glycero-3-phospho-L-serine + H(+) = a 1,2-diacyl-sn-glycero-3-phosphoethanolamine + CO2 [RHEA:20828]

Not placed at a step:
Other members. Genes: D623_10007384 (S7Q5A3)
